MapMan bin: RNA processing > organelle machinery > post-transcriptional gene expression regulation > plastidial mRNA processing factor (PPR10)
Species: Triticum dicoccoides
Database: MapMan bin assignment (PLAZA 5.0)
Identifier: 16.11.5.3
Parent bin: RNA processing > organelle machinery > post-transcriptional gene expression regulation

Genes assigned to this bin (4):
TRIDC2AG025010, TRIDC7BG063650, TRIDC7AG069230, LOC119363143
